A KEGG organism pathway
Organism: Rhizobiales bacterium NRL2 (Prokaryotes > Bacteria > Alphaproteobacteria > unclassified Rhizobiales)
Derived from the reference map by orthology, which does not show that the pathway is active here.

## Interactions and regulation (reference wiring, genes placed by orthology)
* TEF_16535 [ptsH] activates TEF_16540 [manXa] by phosphorylation.
* TEF_16540 [manXa] is linked to D-Mannose 6-phosphate (relation type not given).
* D-Mannose is linked to TEF_16540 [manXa] (relation type not given).
* Nitrogen is linked to TEF_04975 [ptsN] (relation type not given).

## Genes
* TEF_16535: hypothetical protein [K02784]
* TEF_16540: PTS fructose transporter subunit IIA [K02793; EC 2.7.1.191]
* TEF_17230: phosphoenolpyruvate--protein phosphotransferase [K08484; EC 2.7.3.9]
* TEF_04975: PTS IIA-like nitrogen-regulatory protein PtsN [K02806; EC 2.7.1.-]

The pathway described above: Phosphotransferase system (PTS) - Rhizobiales bacterium NRL2
KEGG pathway rbm02060
Class: Environmental Information Processing > Membrane transport
